Chorismate biosynthesis in Lachnospira eligens ATCC 27750

Class: Metabolic intermediate biosynthesis. Proteins placed by automatic annotation (unreviewed entries).

Sub-pathway: chorismate from D-erythrose 4-phosphate and phosphoenolpyruvate
Step 1 of 7: 3-deoxy-7-phosphoheptulonate synthase (EC 2.5.1.54). Genes: EUBELI_01114 (C4Z0K1)
  D-erythrose 4-phosphate + phosphoenolpyruvate + H2O = 7-phospho-2-dehydro-3-deoxy-D-arabino-heptonate + phosphate [RHEA:14717]
Step 2 of 7: 3-dehydroquinate synthase (EC 4.2.3.4). Genes: aroB (EUBELI_01151, C4Z0N8)
  7-phospho-2-dehydro-3-deoxy-D-arabino-heptonate = 3-dehydroquinate + phosphate [RHEA:21968]
Step 4 of 7: shikimate dehydrogenase (NADP(+)) (EC 1.1.1.25). Genes: aroE (EUBELI_01327, C4Z160)
  shikimate + NADP(+) = 3-dehydroshikimate + NADPH + H(+) [RHEA:17737]
Step 5 of 7: shikimate kinase (EC 2.7.1.71). Genes: aroK (EUBELI_01326, C4Z159), aroK (EUBELI_00502, C4Z3P6)
  shikimate + ATP = 3-phosphoshikimate + ADP + H(+) [RHEA:13121]
Step 6 of 7: 3-phosphoshikimate 1-carboxyvinyltransferase (EC 2.5.1.19). Genes: aroA (EUBELI_00357, C4Z2Y8)
  3-phosphoshikimate + phosphoenolpyruvate = 5-O-(1-carboxyvinyl)-3-phosphoshikimate + phosphate [RHEA:21256]
